AGORA2 Enterobacter cloacae GGT036: Biotin metabolism
Organism: Enterobacter cloacae GGT036
7 reactions and 9 genes.

reaction | equation | compartment | EC | gene rule | PMID
8-amino-7-oxononanoate synthase | L-alanine + H+ + Pimeloyl-CoA <-> 8-Amino-7-oxononanoate + CO2 + CoA | cytosol | 2.3.1.47 | Enterobacter_cloacae_GGT036__.RAST.CDS.1330 | -
adenosylmethionine-8-amino-7-oxononanoate transaminase | 8-Amino-7-oxononanoate + S-Adenosyl-L-methionine <-> S-Adenosyl-4-methylthio-2-oxobutanoate + 7,8-Diaminononanoate | cytosol | 2.6.1.62 | Enterobacter_cloacae_GGT036__.RAST.CDS.1328 | -
dethiobiotin synthase | ATP + CO2 + 7,8-Diaminononanoate -> ADP + Dethiobiotin + 3 H+ + phosphate | cytosol | 6.3.3.3 | Enterobacter_cloacae_GGT036__.RAST.CDS.1986 or Enterobacter_cloacae_GGT036__.RAST.CDS.1332 | -
Biotin synthase | S-Adenosyl-L-methionine + Dethiobiotin + Sulfur -> Biotin + 5-Deoxyadenosine + H+ + L-methionine | cytosol | 2.8.1.6 | Enterobacter_cloacae_GGT036__.RAST.CDS.1329 | -
Biotin sulfoxide reductase | d-biotin d-sulfoxide + H+ + NADH -> Biotin + H2O + NAD+ | cytosol | 1.-.-.- | Enterobacter_cloacae_GGT036__.RAST.CDS.223 | -
Biotin sulfoxide reductase | d-biotin d-sulfoxide + H+ + NADPH -> Biotin + H2O + NADP+ | cytosol | 1.-.-.- | Enterobacter_cloacae_GGT036__.RAST.CDS.223 | -
biotin-carboxyl-carrier-protein:carbon-dioxide ligase (ADP-forming) | Holocarboxylase (biotin covalent bound to Lys residue of apoC) + ATP + Bicarbonate -> ADP + Carboxybiotin-carboxyl-carrier protein + H+ + phosphate | cytosol | - | Enterobacter_cloacae_GGT036__.RAST.CDS.4110 and unknown gene and Enterobacter_cloacae_GGT036__.RAST.CDS.4111 and Enterobacter_cloacae_GGT036__.RAST.CDS.4346 | -

Genes: Enterobacter_cloacae_GGT036__.RAST.CDS.1328, Enterobacter_cloacae_GGT036__.RAST.CDS.1330, Enterobacter_cloacae_GGT036__.RAST.CDS.223, Enterobacter_cloacae_GGT036__.RAST.CDS.4110, Enterobacter_cloacae_GGT036__.RAST.CDS.4111, Enterobacter_cloacae_GGT036__.RAST.CDS.4346, Enterobacter_cloacae_GGT036__.RAST.CDS.1329, Enterobacter_cloacae_GGT036__.RAST.CDS.1986, Enterobacter_cloacae_GGT036__.RAST.CDS.1332